Organism: Mus musculus (translated from human by orthology)
Evidence: text mining, prediction, high-throughput screens or automatic expansion of pathway diagrams; not curated as such by hand

Text-mined or predicted regulation:
Phosphorylation at Ser315 by Akt1 [PhosphoNetworks]; Srpk2 [PhosphoNetworks]
Phosphorylation at Ser317 by Akt1 [PhosphoNetworks]; Srpk2 [PhosphoNetworks]

Target: ENSMUSP00000101672
Identifier: ENSMUSP00000101672